Target: Zbtb44
Organism: Rattus norvegicus (translated from human by orthology)
Identifier: Q3SWU4
Protein name: Zinc finger and BTB domain-containing protein 44

Regulation collected from pathway and interaction resources:
A6J4J4 acts on Zbtb44 [SPIKE; PMID 17525332]
Signalling regulators without a cited paper, each activates Zbtb44: A0A8I6A2T9, Acvr1 [Wang]; A0A8I6A6S0 [PhosphoNetworks, Wang]
Binding partners, no direction known: Smad1 [HPRD, SPIKE; PMID 15231748, 16189514]